# Protein biosynthesis > organelle machinery > translation initiation > initiation factor (IF-2)

Organism: Davidia involucrata
Source: MapMan bin assignment (PLAZA 5.0)

Genes assigned to this bin (3):
- Dinv21344
- Dinv26637
- Dinv38874

Identifier: 17.7.3.3
Parent bin: Protein biosynthesis > organelle machinery > translation initiation
